Proteasomal Pup-dependent pathway in Kribbella steppae

Class: Protein degradation. Proteins placed by automatic annotation (unreviewed entries).

Other members. Genes: pafA (EV652_12933, A0A4R2GRC9), pup (EV652_106150, A0A4R2HGU2), prcA (EV652_106152, A0A4R2HH04), prcB (EV652_106151, A0A4R2HIC2)
